FAD biosynthesis in Thetidibacter halocola

Class: Cofactor biosynthesis. Proteins placed by automatic annotation (unreviewed entries).

Sub-pathway: FAD from FMN
Step 1 of 1: FAD synthase (EC 2.7.7.2); riboflavin kinase (EC 2.7.1.26). Genes: KB874_15645 (A0A8J8B7V1)
  FMN + ATP + H(+) = FAD + diphosphate [RHEA:17237]
  riboflavin + ATP = FMN + ADP + H(+) [RHEA:14357]
